Photosynthesis > calvin cycle > ribulose-1,5-bisphosphat carboxylase/oxygenase (RuBisCo) activity > RuBisCo assembly > assembly factor (BSD2)
Solanum lycopersicum, MapMan bin assignment (PLAZA 5.0)

Identifier: 1.2.1.2.7
Parent bin: Photosynthesis > calvin cycle > ribulose-1,5-bisphosphat carboxylase/oxygenase (RuBisCo) activity > RuBisCo assembly

Genes assigned to this bin (1):
- LOC101257241 (protein BUNDLE SHEATH DEFECTIVE 2, chloroplastic)
